Pathway: Vancomycin resistance - Blautia sp. SC05B48
KEGG pathway blab01502
Organism: Blautia sp. SC05B48 (Prokaryotes > Bacteria > Clostridia > Blautia)
Derived from the reference map by orthology, which does not show that the pathway is active here.
Class: Human Diseases > Drug resistance: antimicrobial

Vancomycin (VCM) is a glycopeptide antibiotic agent that inhibits the synthesis of peptidolgycan in the production of bacterial cell walls. It is active in most Gram-positive bacteria and acts by binding to the D-Ala-D-Ala C-terminus of pentapeptide, thus blocking the addition of subunits to the peptidoglycan backbone. The resistance to VCM was first described among enterococci in the late 1980s in Europe. Subsequently, vancomycin-resistant enteococci (VRE) have been observed in many countries. The genes encoding resistance are carried on plasmids that can tranfer themselves from cell to cell and on tranponsons that can jump from plamids to the chromosome. Up to now, at least six resistance operon types are characterized, namely VanA, VanB, VanC, VanD, VanE and VanG. The VanA and VanB operons are detected on plasmids or in the chromosome, whereas the rest are found in the chromosome. In addition, Streptomyces, which is non-pathogenic, non-glycopeptide-producing actinomycete, also shows high-level resistance to VCM. In Streptomyces, novel genes (vanK and vanJ) are characterized with no counterparts found in the resistance clusters of pathogenic bacteria. The expression of vancomycin resistance pathway is induced by the VanS-VanR two component system, and D-Ala-D-Lac or D-Ala-D-Ser dipsipeptides are formed in place of D-Ala-D-Ala dipeptide. Thus, VCM cannot bind to pentadepsipeptide[D-Lac] or pentadepsipeptide[D-Ser]. The D-Ala-D-Lac variation shows high levels of resistance to VCM, especially in VanA type, wheras the D-Ala-D-Ser variation shows low levels of resistance. The modified pepidoglycan can interact with cross-linking enzymes (PBPs), thus cell wall is successfully formed.

[Interactions and regulation (reference wiring, genes placed by orthology)]
- Vancomycin is linked to EYS05_10905 [vanSB]/EYS05_13415 [vanSB] (relation type not given).
- EYS05_10905 [vanSB]/EYS05_13415 [vanSB] activates EYS05_13410 [vanRB]/EYS05_15670 [vanRC] by phosphorylation.
- EYS05_13410 [vanRB]/EYS05_15670 [vanRC] induces expression of EYS05_06325 [vanY].

[Genes]
- EYS05_10905: HAMP domain-containing protein [K18345; EC 2.7.13.3]
- EYS05_13415: HAMP domain-containing histidine kinase [K18345; EC 2.7.13.3]
- EYS05_13410: response regulator transcription factor [K18344]
- EYS05_15670: response regulator transcription factor [K18349]
- EYS05_08405: D-alanine--D-alanine ligase [K01921; EC 6.3.2.4]
- alr (EYS05_14785): alanine racemase [K01775; EC 5.1.1.1]
- EYS05_08410: UDP-N-acetylmuramoyl-tripeptide--D-alanyl-D-alanine ligase [K01929; EC 6.3.2.10]
- EYS05_09425: phospho-N-acetylmuramoyl-pentapeptide-transferase [K01000; EC 2.7.8.13]
- EYS05_03865: undecaprenyldiphospho-muramoylpentapeptide beta-N-acetylglucosaminyltransferase [K02563; EC 2.4.1.227]
- EYS05_06325: D-alanyl-D-alanine carboxypeptidase family protein [K07260; EC 3.4.17.14]
